Pbr020595.1 targets
Pyrus bretschneideri, PlantRegMap

Method: promoter motif matches that lie in conserved elements or pass the FunTFBS conservation filter

Targets with a functional binding site (FunTFBS) (140):
Pbr015045.1, Pbr037943.1, Pbr012864.1, Pbr030867.1, Pbr008431.1, Pbr029709.1, Pbr022500.1, Pbr036584.1, Pbr006282.1, Pbr031217.1, Pbr000911.1, Pbr004931.1, Pbr033630.1, Pbr032585.3, Pbr018367.1, Pbr011299.1, Pbr013309.1, Pbr016404.1, Pbr030764.1, Pbr036878.1, Pbr024041.1, Pbr036357.1, Pbr016494.1, Pbr028137.1, Pbr029017.1,
Pbr013312.1, Pbr012785.1, Pbr002676.1, Pbr007317.1, Pbr004256.2, Pbr040632.1, Pbr016224.1, Pbr020396.1, Pbr030152.2, Pbr038422.1, Pbr012281.1, Pbr001400.2, Pbr013654.1, Pbr035307.1, Pbr023348.1, Pbr018479.1, Pbr020306.1, Pbr023620.1, Pbr003324.1, Pbr016637.1, Pbr008822.1, Pbr042754.1, Pbr024149.1, Pbr040026.1, Pbr001032.1,
Pbr003178.1, Pbr013442.1, Pbr026931.1, Pbr006167.1, Pbr036183.1, Pbr035765.1, Pbr033335.1, Pbr004462.1, Pbr037172.1, Pbr025259.1, Pbr017586.1, Pbr018437.1, Pbr009854.1, Pbr037652.1, Pbr038719.1, Pbr013124.1, Pbr038346.1, Pbr040758.1, Pbr042027.2, Pbr015545.1, Pbr041938.2, Pbr014806.1, Pbr025216.1, Pbr004734.1, Pbr030452.1,
Pbr027901.1, Pbr008764.1, Pbr005645.1, Pbr019831.1, Pbr035153.1, Pbr023223.2, Pbr017456.1, Pbr014545.1, Pbr027895.1, Pbr018054.1, Pbr016286.1, Pbr001369.1, Pbr003809.1, Pbr009708.1, Pbr019091.1, Pbr007554.1, Pbr000033.1, Pbr019372.1, Pbr036254.1, Pbr004219.1, Pbr026534.1, Pbr040273.1, Pbr012964.1, Pbr023048.1, Pbr023534.1,
Pbr015513.1, Pbr040312.1, Pbr030481.1, Pbr032258.1, Pbr009747.1, Pbr005171.1, Pbr022575.1, Pbr008181.1, Pbr037254.1, Pbr005853.1, Pbr032531.1, Pbr032939.1, Pbr011071.1, Pbr041494.1, Pbr018330.1, Pbr035478.1, Pbr039770.1, Pbr007301.1, Pbr009368.1, Pbr015499.1, Pbr026690.1, Pbr035637.1, Pbr025484.1, Pbr024952.1, Pbr011010.1,
Pbr014801.1, Pbr011994.1, Pbr038702.1, Pbr013888.2, Pbr010910.1, Pbr011747.1, Pbr037181.2, Pbr028074.1, Pbr038973.1, Pbr005647.1, Pbr012188.1, Pbr030347.1, Pbr019135.1, Pbr012260.1, Pbr006283.1

Targets with a motif in a conserved element (298):
Pbr017508.1, Pbr017791.1, Pbr020238.1, Pbr034041.1, Pbr000204.1, Pbr010628.1, Pbr019510.1, Pbr000037.1, Pbr017824.1, Pbr017989.1, Pbr039979.1, Pbr014591.1, Pbr028831.1, Pbr037421.1, Pbr028691.1, Pbr013236.1, Pbr012017.1, Pbr036113.1, Pbr002726.1, Pbr035716.1, Pbr003855.1, Pbr035100.1, Pbr005797.1, Pbr023775.1, Pbr026045.1,
Pbr032070.1, Pbr008290.1, Pbr007758.1, Pbr039787.1, Pbr012437.1, Pbr011524.1, Pbr042915.1, Pbr000539.1, Pbr005398.2, Pbr037160.1, Pbr017581.1, Pbr038687.1, Pbr028306.2, Pbr026597.1, Pbr028781.1, Pbr037997.1, Pbr009835.1, Pbr019373.1, Pbr019777.1, Pbr006474.1, Pbr022871.1, Pbr000036.1, Pbr000280.1, Pbr000857.1, Pbr030479.1,
Pbr010980.1, Pbr012790.1, Pbr036391.1, Pbr040873.1, Pbr031691.1, Pbr006142.1, Pbr028738.1, Pbr010342.1, Pbr014677.1, Pbr018032.1, Pbr035883.1, Pbr022899.1, Pbr024493.1, Pbr028398.1, Pbr024934.1, Pbr042854.1, Pbr005203.1, Pbr018226.1, Pbr015914.1, Pbr040025.1, Pbr029237.1, Pbr009370.1, Pbr026916.1, Pbr032730.1, Pbr000187.1,
Pbr029847.1, Pbr002116.1, Pbr010745.3, Pbr040956.1, Pbr035462.1, Pbr025956.1, Pbr032349.1, Pbr042838.1, Pbr004703.1, Pbr042159.1, Pbr034222.1, Pbr032275.1, Pbr024145.1, Pbr013926.2, Pbr007938.1, Pbr038630.1, Pbr028289.1, Pbr023177.1, Pbr004411.1, Pbr009820.1, Pbr009089.1, Pbr005153.1, Pbr012153.1, Pbr003003.1, Pbr024154.1,
Pbr012732.1, Pbr040691.1, Pbr015073.1, Pbr030009.1, Pbr019687.1, Pbr025655.1, Pbr009169.1, Pbr042397.1, Pbr036346.1, Pbr031574.1, Pbr004386.2, Pbr025832.1, Pbr004800.1, Pbr031362.1, Pbr024644.2, Pbr014933.1, Pbr022732.1, Pbr007214.1, Pbr040334.1, Pbr039196.1, Pbr037295.1, Pbr013852.1, Pbr016784.1, Pbr033661.1, Pbr020168.1,
Pbr042662.1, Pbr014580.1, Pbr000385.1, Pbr034847.1, Pbr036862.1, Pbr033924.1, Pbr012657.1, Pbr006524.1, Pbr001295.1, Pbr006271.1, Pbr019805.1, Pbr000752.1, Pbr034669.1, Pbr026946.1, Pbr015590.1, Pbr035085.1, Pbr034165.1, Pbr013167.1, Pbr037346.1, Pbr020911.1, Pbr034712.1, Pbr029274.1, Pbr017474.1, Pbr036974.2, Pbr018946.1,
Pbr030193.1, Pbr006441.1, Pbr035159.3, Pbr017981.1, Pbr042624.1, Pbr014576.1, Pbr031884.1, Pbr038828.1, Pbr024482.1, Pbr005052.1, Pbr000373.1, Pbr006955.1, Pbr001388.1, Pbr042902.1, Pbr042271.1, Pbr018100.1, Pbr007970.1, Pbr034385.1, Pbr012543.1, Pbr005412.1, Pbr015077.1, Pbr002657.1, Pbr013530.1, Pbr000729.1, Pbr034371.1,
Pbr000728.1, Pbr013965.1, Pbr014508.1, Pbr000023.1, Pbr024443.1, Pbr009303.1, Pbr024214.1, Pbr011068.1, Pbr011138.1, Pbr006954.1, Pbr011358.1, Pbr023522.1, Pbr016318.1, Pbr021042.1, Pbr035385.1, Pbr019133.1, Pbr006186.1, Pbr036951.1, Pbr035659.1, Pbr000622.1, Pbr028857.1, Pbr035827.1, Pbr041452.1, Pbr003039.1, Pbr012013.1,
Pbr000371.1, Pbr020115.1, Pbr000839.2, Pbr005010.1, Pbr029084.1, Pbr031285.1, Pbr007779.1, Pbr002282.1, Pbr017735.1, Pbr012950.1, Pbr034883.1, Pbr026661.2, Pbr020239.1, Pbr000576.1, Pbr011405.1, Pbr036822.2, Pbr022179.2, Pbr030428.1, Pbr010942.1, Pbr005109.1, Pbr017170.1, Pbr042891.1, Pbr032825.1, Pbr004971.1, Pbr023831.1,
Pbr036271.3, Pbr000530.1, Pbr010788.1, Pbr017576.1, Pbr007383.1, Pbr018839.1, Pbr024856.1, Pbr009091.1, Pbr000226.1, Pbr000065.1, Pbr004924.1, Pbr027966.1, Pbr040657.1, Pbr017570.1, Pbr036084.1, Pbr018672.1, Pbr042355.1, Pbr000540.1, Pbr010864.1, Pbr014470.1, Pbr014125.1, Pbr022893.1, Pbr035064.1, Pbr023958.1, Pbr020910.1,
Pbr031942.1, Pbr008163.2, Pbr009823.1, Pbr023453.1, Pbr022068.1, Pbr031624.1, Pbr033021.1, Pbr013555.1, Pbr005697.1, Pbr028358.1, Pbr016358.2, Pbr037830.1, Pbr037623.1, Pbr019644.2, Pbr029256.1, Pbr002909.1, Pbr011490.1, Pbr014969.1, Pbr041412.1, Pbr018951.1, Pbr010223.1, Pbr012758.1, Pbr032441.1, Pbr024056.2, Pbr019931.1,
Pbr027708.1, Pbr002681.1, Pbr003585.1, Pbr031940.1, Pbr007582.1, Pbr039548.1, Pbr039260.1, Pbr017813.1, Pbr027423.1, Pbr026362.1, Pbr013453.1, Pbr017607.1, Pbr040810.2, Pbr035789.1, Pbr016088.1, Pbr013213.1, Pbr042890.1, Pbr041963.1, Pbr042484.1, Pbr023937.1, Pbr039207.1, Pbr029165.1, Pbr012601.1
